Lysine metabolism in Bacillus megaterium SF185
Subsystem of AGORA2 Bacillus megaterium SF185, a genome-scale metabolic model of Bacillus megaterium SF185, version 2.01. It holds 7 reactions and 9 genes.

reaction | equation | compartment | EC | gene rule | PMID
Acetyl-L,L-diaminopimelate aminotransferase | 2-Oxoglutarate + N6-Acetyl-LL-2,6-diaminoheptanedioate <-> N Acetyl L 2 amino 6 oxopimelate + L-glutamate | cytosol | 2.6.1.- | Bacillus_megaterium_SF185__.RAST.CDS.1636 | -
N-acetyl-L,L-diaminopimelate deacetylase irreversible | H2O + N6-Acetyl-LL-2,6-diaminoheptanedioate -> LL-2,6-Diaminoheptanedioate + Acetate | cytosol | - | Bacillus_megaterium_SF185__.RAST.CDS.1657 or Bacillus_megaterium_SF185__.RAST.CDS.3827 | -
diaminopimelate epimerase | LL-2,6-Diaminoheptanedioate <-> meso-2,6-Diaminoheptanedioate | cytosol | 5.1.1.7 | Bacillus_megaterium_SF185__.RAST.CDS.961 | -
diaminopimelate decarboxylase | meso-2,6-Diaminoheptanedioate + H+ -> CO2 + L-lysine | cytosol | 4.1.1.20 | Bacillus_megaterium_SF185__.RAST.CDS.2791 or Bacillus_megaterium_SF185__.RAST.CDS.4941 | -
Lysine 2,3-aminomutase (EC 5.4.3.2) | L-lysine <-> (3S)-3,6-Diaminohexanoate | cytosol | 5.4.3.2 | Bacillus_megaterium_SF185__.RAST.CDS.4584 or Bacillus_megaterium_SF185__.RAST.CDS.2821 | -
lysine decarboxylase | H+ + L-lysine -> 1,5-Diaminopentane + CO2 | cytosol | 4.1.1.18 | Bacillus_megaterium_SF185__.RAST.CDS.1681 | -
L-2-Amino-6-oxopimelate conversion to 2,3,4,5-Tetrahydrodipicolinate (spontaneous) | L-2-Amino-6-oxopimelate -> H2O + H+ + 2,3,4,5-Tetrahydrodipicolinate | cytosol | - | - | -